spermine and spermidine degradation I

Organism: Amborella trichopoda
Source: AmborellaCyc enzyme list, placed on PMN pathways by enzyme name (computationally predicted pathway/genome database)

Identifier: PWY-6117
Synonyms: polyamine degradation I
Pathway class: Spermine and Spermidine Degradation
Expected taxonomic range: Opisthokonta; Apicomplexa
References: PMID 13678416, 16756494, 15221502, 17371265

Summary (from the reference record of this pathway):
General Background Polyamines such as spermine and spermidine are required for normal cellular function through their interaction with cellular macromolecules. They are critical regulators of cell growth, differentiation and death. Their metabolism is complex and many mechanisms regulate their levels to maintain polyamine homeostasis, including transcriptional, translational and post-translational regulation. Polyamine research has been of particular interest in the development of drugs to treat parasitic infections and cancer. Polyamines are found in all forms of life with the exception of the Methanobacteriales and Halobacteriales orders of archaea. In eukaryotic cells, the three polyamines spermine, spermidine and putrescine are biosynthesized from L-arginine (via L-ornithine) and L-methionine (see pathways spermine biosynthesis, spermidine biosynthesis I and putrescine biosynthesis III). Their degradation has been described as a retroconversion (or counter-conversion) of the biosynthetic process. Reviewed in [PMID 13678416] and [PMID 16756494]. Also see putrescine degradation III. About This Pathway In mammalian cells, the main mechanism for spermine and spermidine degradation involves the use of acetyl-CoA to convert them to N1-acetylated derivatives in the cytosol (a rate-limiting, or regulatory step) controlled by the inducible enzyme spermidine/spermine N1-acetyltransferase. This is followed by oxidation of the N1-acetylated derivatives in perosxisomes by a peroxisomal polyamine oxidase that has a preference for acetylated substrates. In addition, a cytosolic spermine oxidase degrades spermine to spermidine. The 3-aminopropanal formed in this reaction is an intermediate in β-alanine biosynthesis (see β-alanine biosynthesis I and β-alanine biosynthesis). The metabolic fate of 3-acetamidopropanal is unclear, although it may be metabolized within peroxisomes by aldehyde and alcohol dehydrogenases and may give rise to β-alanine via EC 3.5.1.21 (reviewed in [PMID 15221502]). Hydrogen peroxide may be degraded by peroxisomal catalase. In addition to their retroconversion to spermidine or putrescine, the N1-acetylated derivatives are also be exported from normal cells into the extracellular environment, as is putrescine. However, they are found in high concentration inside cancer cells, which links altered polyamine metabolism with carcinogenesis. This is an active field of research. The direct conversion of spermine to spermidine without acetylation, via spermine oxidase, is a more recent discovery and its significance to polyamine metabolism is under investigation. Reviewed in [PMID 13678416, 16756494] and [PMID 17371265].

Reaction steps:
1. acetyl-CoA + spermine => N1-acetylspermine + coenzyme A + H+ (EC 2.3.1.57; RXN-9939)
   no enzyme is linked to this step in the database
2. N1-acetylspermine + dioxygen + H2O => spermidine + 3-acetamidopropanal + hydrogen peroxide (EC 1.5.3.13; RXN-9940)
   enzyme: N1-acetylspermine oxidase, encoded by V1.0_SCAFFOLD00025.200, V1.0_SCAFFOLD00055.158, V1.0_SCAFFOLD00058.138
3. spermine + dioxygen + H2O => spermidine + 3-aminopropanal + hydrogen peroxide (EC 1.5.3.17, 1.5.3.16; RXN-9015)
   enzyme: spermine oxidase, encoded by V1.0_SCAFFOLD00025.200, V1.0_SCAFFOLD00025.360, V1.0_SCAFFOLD00064.35, V1.0_SCAFFOLD00029.216, V1.0_SCAFFOLD00092.43, V1.0_SCAFFOLD00038.160, V1.0_SCAFFOLD00015.20, V1.0_SCAFFOLD00015.53, V1.0_SCAFFOLD00055.158, V1.0_SCAFFOLD00058.138, V1.0_SCAFFOLD00182.5, V1.0_SCAFFOLD00003.362
4. acetyl-CoA + spermidine => N1-acetylspermidine + H+ + coenzyme A (EC 2.3.1.57; SPERMACTRAN-RXN)
   no enzyme is linked to this step in the database
   follows step 2
5. N1-acetylspermidine + dioxygen + H2O => putrescine + 3-acetamidopropanal + hydrogen peroxide (EC 1.5.3.13, 1.5.3.17; RXN-12091)
   enzyme: N1-acetylspermidine oxidase, encoded by V1.0_SCAFFOLD00025.360, V1.0_SCAFFOLD00064.35, V1.0_SCAFFOLD00029.216, V1.0_SCAFFOLD00092.43, V1.0_SCAFFOLD00038.160, V1.0_SCAFFOLD00015.20, V1.0_SCAFFOLD00015.53, V1.0_SCAFFOLD00182.5, V1.0_SCAFFOLD00003.362

Genes (12): V1.0_SCAFFOLD00025.200, V1.0_SCAFFOLD00055.158, V1.0_SCAFFOLD00058.138, V1.0_SCAFFOLD00025.360, V1.0_SCAFFOLD00064.35, V1.0_SCAFFOLD00029.216, V1.0_SCAFFOLD00092.43, V1.0_SCAFFOLD00038.160, V1.0_SCAFFOLD00015.20, V1.0_SCAFFOLD00015.53, V1.0_SCAFFOLD00182.5, V1.0_SCAFFOLD00003.362
